Complement component C6 (Complement component C8 alpha chain, C8a, UniProt Q8CHK1)

Organism: Mus musculus

Function
Constituent of the membrane attack complex (MAC) that plays a key role in the innate and adaptive immune response by forming pores in the plasma membrane of target cells. C8A inserts into the target membrane, but does not form pores by itself (By similarity).

Reactions it takes part in
C2a,C3b,C4b,C5b convertase + Complement component C6 => [C2a,C3b,C4b,C5b convertase:Complement component C6]
[C2a,C3b,C4b,C5b convertase:Complement component C6] + Complement component C7 => C5,C6,C7 convertase + C2a,C3b,C4b Convertase

Regulation
Complement component C6 activates (+) Complement C5b
[Properdin:Complement factor B-b:Complement C3b:Complement C5] activates (+) [Properdin:Complement C5b:Complement factor B-b:Complement C3b:Complement component C6]
Complement component C6 activates (+) [Properdin:Complement C5b:Complement factor B-b:Complement C3b:Complement component C6]
[Properdin:Complement C5b:Complement factor B-b:Complement C3b:Complement component C6] activates (+) [Complement C5b:Complement component C6:Complement component C7]
Complement component C7 activates (+) [Complement C5b:Complement component C6:Complement component C7]
[Complement C5b:Complement component C6:Complement component C7] activates (+) [Complement C5b:Complement component C6:Complement component C7:Complement component C8 ]
Complement component C8  activates (+) [Complement C5b:Complement component C6:Complement component C7:Complement component C8 ]
[Complement C5b:Complement component C6:Complement component C7:Complement component C8 ] activates (+) [Complement C5b:Complement component C6:Complement component C7:Complement component C8 :Complement component C9]
Complement component C9 activates (+) [Complement C5b:Complement component C6:Complement component C7:Complement component C8 :Complement component C9]